Organism: Thiomicrorhabdus indica 13-15A, genome GCF_004293625.1 (Gammaproteobacteria); 11 of 21 orthologous groups of one pathway present.

- TufA, Translation elongation factor EF-Tu, a GTPase (COG0050): D9T12_RS01765 (WP_130536562.1, 394 aa)
- Pth, Peptidyl-tRNA hydrolase (COG0193; EC 3.1.1.29): D9T12_RS10215 (WP_130538075.1, 191 aa)
- PrfA, Protein chain release factor RF1 (COG0216): D9T12_RS10245 (WP_130538080.1, 362 aa)
- Efp, Translation elongation factor P (EF-P)/translation initiation factor 5A (eIF-5A) (COG0231): D9T12_RS09550 (WP_130537960.1, 188 aa)
- Tsf, Translation elongation factor EF-Ts (COG0264): D9T12_RS06645 (WP_130537437.1, 295 aa)
- InfC, Translation initiation factor IF-3 (COG0290): D9T12_RS04255 (WP_130537015.1, 182 aa)
- InfA, Translation initiation factor IF-1 (COG0361): D9T12_RS05635 (WP_130537263.1, 72 aa)
- FusA, Translation elongation factor EF-G, a GTPase (COG0480): D9T12_RS01825 (WP_130536573.1, 703 aa)
- InfB, Translation initiation factor IF-2, a GTPase (COG0532): D9T12_RS05685 (WP_130537273.1, 822 aa)
- PrfB, Protein chain release factor PrfB (COG1186): D9T12_RS05510 (WP_165395043.1, 364 aa)
- PrfC, Peptide chain release factor RF-3 (COG4108): D9T12_RS03140 (WP_130536811.1, 524 aa)
Not found in this genome: SUI1 (COG0023), SUI2 (COG1093), GCD2 (COG1184), eRF1 (COG1503), GCD7 (COG1601), TIF6 (COG1976), EFB1 (COG2092), SelB (COG3276), TEF1 (COG5256), GCD11 (COG5257)

Pathway or system: Translation factors.
